L-proline biosynthesis in Mariprofundus micogutta

Class: Amino-acid biosynthesis. Proteins placed by automatic annotation (unreviewed entries).

Sub-pathway: L-glutamate 5-semialdehyde from L-glutamate
Step 1 of 2: glutamate 5-kinase (EC 2.7.2.11). Genes: proB (MMIC_P1065, A0A1L8CMG6)
  L-glutamate + ATP = L-glutamyl 5-phosphate + ADP [RHEA:14877]
Step 2 of 2: glutamate-5-semialdehyde dehydrogenase (EC 1.2.1.41). Genes: proA (MMIC_P1064, A0A1L8CMG3)
  L-glutamate 5-semialdehyde + phosphate + NADP(+) = L-glutamyl 5-phosphate + NADPH + H(+) [RHEA:19541]

Sub-pathway: L-proline from L-glutamate 5-semialdehyde
Step 1 of 1: pyrroline-5-carboxylate reductase (EC 1.5.1.2). Genes: proC (MMIC_P0381, A0A1L8CKL1)
  L-proline + NADP(+) = (S)-1-pyrroline-5-carboxylate + NADPH + 2 H(+) [RHEA:14109]
  L-proline + NAD(+) = (S)-1-pyrroline-5-carboxylate + NADH + 2 H(+) [RHEA:14105]
